A KEGG organism pathway
Organism: Methanothermus sociabilis JCM 10723 (Prokaryotes > Archaea > Methanobacteriota > Methanobacteriales)
The steps and any description are KEGG's general ones. This genome's genes are matched to them by orthology.
Only part of this genome's gene assignments is listed here.

[Genes]
- tuf (JCM10723_03460): elongation factor 1-alpha [K03231]

Name of this pathway: Nucleocytoplasmic transport - Methanothermus sociabilis JCM 10723
KEGG pathway msoc03013
Class: Genetic Information Processing > Translation
